Organism: Rarobacter incanus. Proteins placed by automatic annotation (unreviewed entries).

Sub-pathway: N(2)-acetyl-L-ornithine from L-glutamate
Step 1 of 4: amino-acid N-acetyltransferase (EC 2.3.1.1); glutamate N-acetyltransferase (EC 2.3.1.35). Genes: argJ (FB389_0156, A0A542SLM4)
  L-glutamate + acetyl-CoA = N-acetyl-L-glutamate + CoA + H(+) [RHEA:24292]
  N(2)-acetyl-L-ornithine + L-glutamate = N-acetyl-L-glutamate + L-ornithine [RHEA:15349]
Step 2 of 4: acetylglutamate kinase (EC 2.7.2.8). Genes: argB (FB389_0157, A0A542SLM0)
  N-acetyl-L-glutamate + ATP = N-acetyl-L-glutamyl 5-phosphate + ADP [RHEA:14629]
Step 3 of 4: N-acetyl-gamma-glutamyl-phosphate reductase (EC 1.2.1.38). Genes: argC (FB389_0155, A0A542SLT2)
  N-acetyl-L-glutamate 5-semialdehyde + phosphate + NADP(+) = N-acetyl-L-glutamyl 5-phosphate + NADPH + H(+) [RHEA:21588]
Step 4 of 4: acetylornithine transaminase (EC 2.6.1.11). Genes: argD (FB389_0158, A0A542SLM1)
  N(2)-acetyl-L-ornithine + 2-oxoglutarate = N-acetyl-L-glutamate 5-semialdehyde + L-glutamate [RHEA:18049]

Sub-pathway: carbamoyl phosphate from bicarbonate
Step 1 of 1: carbamoyl-phosphate synthase (glutamine-hydrolyzing) (EC 6.3.5.5). Genes: carA (FB389_0253, A0A542SLX4)
  hydrogencarbonate + L-glutamine + 2 ATP + H2O = carbamoyl phosphate + L-glutamate + 2 ADP + phosphate + 2 H(+) [RHEA:18633]
  L-glutamine + H2O = L-glutamate + NH4(+) [RHEA:15889]
Step 1 of 1: carbamoyl-phosphate synthase (glutamine-hydrolyzing) (EC 6.3.5.5); carbamoyl-phosphate synthase (ammonia) (EC 6.3.4.16). Genes: carB (FB389_0254, A0A542SLW2)
  hydrogencarbonate + L-glutamine + 2 ATP + H2O = carbamoyl phosphate + L-glutamate + 2 ADP + phosphate + 2 H(+) [RHEA:18633]
  hydrogencarbonate + NH4(+) + 2 ATP = carbamoyl phosphate + 2 ADP + phosphate + 2 H(+) [RHEA:18029]

Sub-pathway: L-arginine from L-ornithine and carbamoyl phosphate
Step 2 of 3: argininosuccinate synthase (EC 6.3.4.5). Genes: argG (FB389_0161, A0A542SLM8)
  L-citrulline + L-aspartate + ATP = 2-(N(omega)-L-arginino)succinate + AMP + diphosphate + H(+) [RHEA:10932]
Step 3 of 3: argininosuccinate lyase (EC 4.3.2.1). Genes: argH (FB389_0162, A0A542SM26)
  2-(N(omega)-L-arginino)succinate = fumarate + L-arginine [RHEA:24020]

Not placed at a step:
Other members. Genes: argR (FB389_0160, A0A542SLN3)

Pathway: L-arginine biosynthesis (amino-acid biosynthesis) in Rarobacter incanus.
